Selenocysteinyl-tRNA(Sec) biosynthesis in Bimuria novae-zelandiae CBS 107.79

Class: Aminoacyl-tRNA biosynthesis. Proteins placed by automatic annotation (unreviewed entries).

Member. Genes: BU23DRAFT_581276 (A0A6A5V4G4)
  GTP + H2O = GDP + phosphate + H(+) [RHEA:19669]
Other members. Genes: BU23DRAFT_557564 (A0A6A5UXT4)
